Pathway: Valine, leucine and isoleucine degradation - Helicobacter pullorum
KEGG pathway hpul00280
Organism: Helicobacter pullorum (Prokaryotes > Bacteria > Campylobacterota > Helicobacter)
Genes are placed on KEGG's reference pathway by orthology. The organism may not use every step.
Only part of this genome's gene assignments is listed here.
Class: Metabolism > Amino acid metabolism

Reactions
- L-Leucine <=> 4-Methyl-2-oxopentanoate. L-Leucine + 2-Oxoglutarate <=> 4-Methyl-2-oxopentanoate + L-Glutamate (R01090, EC 2.6.1.42). Catalysed by branched-chain amino acid aminotransferase: ilvE (NCTC13154_00632).
- L-Valine <=> 3-Methyl-2-oxobutanoic acid. L-Valine + 2-Oxoglutarate <=> 3-Methyl-2-oxobutanoic acid + L-Glutamate (R01214, EC 2.6.1.42). Catalysed by branched-chain amino acid aminotransferase: ilvE.
- L-Isoleucine <=> (S)-3-Methyl-2-oxopentanoic acid. L-Isoleucine + 2-Oxoglutarate <=> (S)-3-Methyl-2-oxopentanoic acid + L-Glutamate (R02199, EC 2.6.1.42). Catalysed by branched-chain amino acid aminotransferase: ilvE.
